Wybutosine-tRNA(Phe) biosynthesis in Pyricularia oryzae 70-15

Class: tRNA modification. Proteins placed by automatic annotation (unreviewed entries).

Member: tRNA 4-demethylwyosine synthase (AdoMet-dependent) (EC 4.1.3.44). Genes: MGG_06096 (G4N597)
  N(1)-methylguanosine(37) in tRNA(Phe) + pyruvate + S-adenosyl-L-methionine = 4-demethylwyosine(37) in tRNA(Phe) + 5'-deoxyadenosine + L-methionine + CO2 + H2O [RHEA:36347]
Member: tRNA(Phe) [7-(3-amino-3-carboxypropyl)wyosine(37)-O]-methyltransferase (EC 2.1.1.290); tRNA(Phe) {7-[3-amino-3-(methoxycarbonyl)propyl]wyosine(37)-N}-methoxycarbonyltransferase (EC 2.3.1.231). Genes: MGG_03140 (G4NAU6)
  7-[(3S)-3-amino-3-carboxypropyl]wyosine(37) in tRNA(Phe) + S-adenosyl-L-methionine = 7-[(3S)-(3-amino-3-methoxycarbonyl)propyl]wyosine(37) in tRNA(Phe) + S-adenosyl-L-homocysteine [RHEA:36903]
  7-[(3S)-(3-amino-3-methoxycarbonyl)propyl]wyosine(37) in tRNA(Phe) + S-adenosyl-L-methionine + CO2 = wybutosine(37) in tRNA(Phe) + S-adenosyl-L-homocysteine + 2 H(+) [RHEA:37119]
